# Coenzyme metabolism > iron-sulfur cluster assembly machinery > plastidial SUF system > assembly phase > SUF-BCD scaffold complex > component SUF-C

Organism: Arabidopsis thaliana
Source: MapMan bin assignment (MapMan store resource 532)

Genes assigned to this bin (1):
- NAP7 (non-intrinsic ABC protein 7)

Identifier: 7.11.1.1.1.2
Parent bin: Coenzyme metabolism > iron-sulfur cluster assembly machinery > plastidial SUF system > assembly phase > SUF-BCD scaffold complex
